One subsystem of KBase model GCF_000179575.2, a genome-scale metabolic model of Methanothermococcus okinawensis IH1: 10 reactions and 7 genes.
The model file names no subsystems; reactions are grouped by the subsystem or pathway that their identifiers have in BiGG, VMH, KEGG or MetaCyc, so a group may be only a fragment of its pathway.

- H2O + S-Adenosyl-homocysteine <-> Homocysteine + Adenosine in the cytosol. S-Adenosyl-L-homocysteine hydrolase (EC 3.3.1.1), encoded by ahcY.
- Homocysteine + 5-Methyltetrahydropteroyltri-L-glutamate <-> L-Methionine + Tetrahydropteroyltri-L-glutamate in the cytosol. 5-Methyltetrahydropteroyltri-L-glutamate:L-homocysteine S-methyltransferase (EC 2.1.1.14), encoded by METOK_RS01720.
- H2O + ATP + L-Methionine -> Phosphate + PPi + S-Adenosyl-L-methionine + H+ in the cytosol. ATP:L-methionine S-adenosyltransferase (EC 2.5.1.6), encoded by METOK_RS01645.
- S-Adenosyl-L-methionine + H+ -> CO2 + S-Adenosylmethioninamine in the cytosol. S-adenosyl-L-methionine carboxy-lyase [(5-deoxy-5-adenosyl)(3-aminopropyl)methylsulfonium-forming] (EC 4.1.1.50), encoded by speD.
- Putrescine + S-Adenosylmethioninamine -> H+ + 5-Methylthioadenosine + Spermidine in the cytosol. S-Adenosylmethioninamine:putrescine 3-aminopropyltransferase (EC 2.5.1.16), encoded by speE.
- Phosphate + 5-Methylthioadenosine <-> Adenine + methylthioribose-1-phosphate in the cytosol. S-methyl-5'-thioadenosine:phosphate S-methyl-5-thio-alpha-D-ribosyl-transferase (EC 2.4.2.28), encoded by METOK_RS02570.
- methylthioribose-1-phosphate <-> methylthioribulose-1-phosphate in the cytosol. 5-Methylthio-5-deoxy-D-ribose-1-phosphate ketol-isomerase (EC 5.3.1.23), encoded by mtnA.
- NH3 + Pyruvate + H+ + H2S -> H2O + L-Cysteine in the cytosol. L-Cysteine hydrogen-sulfide-lyase (deaminating; pyruvate-forming) (EC 4.1.99.1, 4.4.1.1, 4.4.1.28), no gene assigned.
- Succinyl-CoA + L-Homoserine -> CoA + O-Succinyl-L-homoserine in the cytosol. Succinyl-CoA:L-homoserine O-succinyltransferase (EC 2.3.1.46), no gene assigned.
- H2S + O-Succinyl-L-homoserine -> Succinate + Homocysteine in the cytosol. O4-succinyl-L-homoserine:hydrogen sulfide S-(3-amino-3-carboxypropyl)transferase (EC 2.5.1.-, 2.5.1.48), no gene assigned.

Subsystem: Cysteine and methionine metabolism